5-phospho-alpha-D-ribose 1-diphosphate biosynthesis in Weissella halotolerans DSM 20190

Class: Metabolic intermediate biosynthesis. Proteins placed by automatic annotation (unreviewed entries).

Sub-pathway: 5-phospho-alpha-D-ribose 1-diphosphate from D-ribose 5-phosphate (route I)
Step 1 of 1: ribose-phosphate diphosphokinase (EC 2.7.6.1). Genes: prs (IV68_GL001104, A0A0R2FUT3)
  D-ribose 5-phosphate + ATP = 5-phospho-alpha-D-ribose 1-diphosphate + AMP + H(+) [RHEA:15609]

Not placed at a step:
Member: phosphopentomutase (EC 5.4.2.7). Genes: deoB (IV68_GL000317, A0A0R2FYJ2)
  alpha-D-ribose 1-phosphate = D-ribose 5-phosphate [RHEA:18793]
  2-deoxy-alpha-D-ribose 1-phosphate = 2-deoxy-D-ribose 5-phosphate [RHEA:27658]
